A KEGG organism pathway
Organism: Clostridium gasigenes (Prokaryotes > Bacteria > Clostridia > Clostridium)
The steps and any description are KEGG's general ones. This genome's genes are matched to them by orthology.

[Reactions]
L-Tyrosine => L-Tyrosyl-tRNA(Tyr). ATP + L-Tyrosine + tRNA(Tyr) <=> AMP + Diphosphate + L-Tyrosyl-tRNA(Tyr) (R02918, EC 6.1.1.1). Catalysed by tyrosyl-tRNA synthetase: J1C67_09950.
L-Alanine => L-Alanyl-tRNA. ATP + L-Alanine + tRNA(Ala) <=> AMP + Diphosphate + L-Alanyl-tRNA (R03038, EC 6.1.1.7). Catalysed by alanyl-tRNA synthetase: J1C67_04290, alaS (J1C67_17595).
L-Arginine => L-Arginyl-tRNA(Arg). ATP + L-Arginine + tRNA(Arg) <=> AMP + Diphosphate + L-Arginyl-tRNA(Arg) (R03646, EC 6.1.1.19). Catalysed by arginyl-tRNA synthetase: J1C67_00315.
L-Asparagine => L-Asparaginyl-tRNA(Asn). ATP + L-Asparagine + tRNA(Asn) <=> AMP + Diphosphate + L-Asparaginyl-tRNA(Asn) (R03648, EC 6.1.1.22). Catalysed by asparaginyl-tRNA synthetase: asnS (J1C67_05340).
L-Cysteine => L-Cysteinyl-tRNA(Cys). ATP + L-Cysteine + tRNA(Cys) <=> AMP + Diphosphate + L-Cysteinyl-tRNA(Cys) (R03650, EC 6.1.1.16). Catalysed by cysteinyl-tRNA synthetase: J1C67_04935.
L-Glutamine => Glutaminyl-tRNA. ATP + L-Glutamine + tRNA(Gln) <=> AMP + Diphosphate + Glutaminyl-tRNA (R03652, EC 6.1.1.18). Catalysed by glutaminyl-tRNA synthetase: J1C67_15475.
Glycine => Glycyl-tRNA(Gly). ATP + Glycine + tRNA(Gly) <=> AMP + Diphosphate + Glycyl-tRNA(Gly) (R03654, EC 6.1.1.14). Catalysed by glycyl-tRNA synthetase: J1C67_05130.
L-Histidine => L-Histidyl-tRNA(His). ATP + L-Histidine + tRNA(His) <=> AMP + Diphosphate + L-Histidyl-tRNA(His) (R03655, EC 6.1.1.21). Catalysed by histidyl-tRNA synthetase: J1C67_13885.
L-Isoleucine => L-Isoleucyl-tRNA(Ile). ATP + L-Isoleucine + tRNA(Ile) <=> AMP + Diphosphate + L-Isoleucyl-tRNA(Ile) (R03656, EC 6.1.1.5). Catalysed by isoleucyl-tRNA synthetase: J1C67_05600.
L-Leucine => L-Leucyl-tRNA. ATP + L-Leucine + tRNA(Leu) <=> AMP + Diphosphate + L-Leucyl-tRNA (R03657, EC 6.1.1.4). Catalysed by leucyl-tRNA synthetase: J1C67_10090.
L-Lysine => L-Lysyl-tRNA. ATP + L-Lysine + tRNA(Lys) <=> AMP + Diphosphate + L-Lysyl-tRNA (R03658, EC 6.1.1.6). Catalysed by lysyl-tRNA synthetase, class II: lysS (J1C67_05145).
L-Methionine => L-Methionyl-tRNA. ATP + L-Methionine + tRNA(Met) <=> AMP + Diphosphate + L-Methionyl-tRNA (R03659, EC 6.1.1.10). Catalysed by methionyl-tRNA synthetase: J1C67_05535, metG (J1C67_05540).
L-Methionyl-tRNA + 10-Formyltetrahydrofolate <=> Tetrahydrofolate + N-Formylmethionyl-tRNA (R03940, EC 2.1.2.9). Catalysed by methionyl-tRNA formyltransferase: J1C67_17385.
L-Phenylalanine => L-Phenylalanyl-tRNA(Phe). ATP + L-Phenylalanine + tRNA(Phe) <=> AMP + Diphosphate + L-Phenylalanyl-tRNA(Phe) (R03660, EC 6.1.1.20). Catalysed by phenylalanyl-tRNA synthetase alpha chain: pheS (J1C67_14240); phenylalanyl-tRNA synthetase beta chain: J1C67_14245.
L-Proline => L-Prolyl-tRNA(Pro). ATP + L-Proline + tRNA(Pro) <=> AMP + Diphosphate + L-Prolyl-tRNA(Pro) (R03661, EC 6.1.1.15). Catalysed by prolyl-tRNA synthetase: J1C67_04940.
L-Serine => L-Seryl-tRNA(Ser). ATP + L-Serine + tRNA(Ser) <=> AMP + Diphosphate + L-Seryl-tRNA(Ser) (R03662, EC 6.1.1.11). Catalysed by seryl-tRNA synthetase: serS (J1C67_06025).
L-Threonine => L-Threonyl-tRNA(Thr). ATP + L-Threonine + tRNA(Thr) <=> AMP + Diphosphate + L-Threonyl-tRNA(Thr) (R03663, EC 6.1.1.3). Catalysed by threonyl-tRNA synthetase: thrS (J1C67_04250), thrS (J1C67_10975).
L-Tryptophan => L-Tryptophanyl-tRNA(Trp). ATP + L-Tryptophan + tRNA(Trp) <=> AMP + Diphosphate + L-Tryptophanyl-tRNA(Trp) (R03664, EC 6.1.1.2). Catalysed by tryptophanyl-tRNA synthetase: trpS (J1C67_09925).
L-Valine => L-Valyl-tRNA(Val). ATP + L-Valine + tRNA(Val) <=> AMP + Diphosphate + L-Valyl-tRNA(Val) (R03665, EC 6.1.1.9). Catalysed by valyl-tRNA synthetase: J1C67_14095.
L-Aspartate => L-Aspartyl-tRNA(Asp). tRNA(Asp) + L-Aspartate + ATP <=> L-Aspartyl-tRNA(Asp) + Diphosphate + AMP (R05577, EC 6.1.1.12). Catalysed by aspartyl-tRNA synthetase: aspS (J1C67_13890).
L-Glutamate => L-Glutamyl-tRNA(Glu). tRNA(Glu) + L-Glutamate + ATP <=> L-Glutamyl-tRNA(Glu) + Diphosphate + AMP (R05578, EC 6.1.1.17). Catalysed by glutamyl-tRNA synthetase: gltX (J1C67_15485).
L-Serine => L-Seryl-tRNA(Sec). ATP + L-Serine + tRNA(Sec) <=> AMP + Diphosphate + L-Seryl-tRNA(Sec) (R08218, EC 6.1.1.11). Catalysed by seryl-tRNA synthetase: serS.

[Other genes on the map]
J1C67_05105: tRNA-Ala [K14218]
J1C67_06050: tRNA-Ala [K14218]
J1C67_07085: tRNA-Ala [K14218]
J1C67_02835: tRNA-Arg [K14219]
J1C67_03825: tRNA-Arg [K14219]
J1C67_03870: tRNA-Arg [K14219]
J1C67_03905: tRNA-Arg [K14219]
J1C67_03920: tRNA-Arg [K14219]
J1C67_05935: tRNA-Arg [K14219]
J1C67_06485: tRNA-Arg [K14219]
J1C67_03805: tRNA-Asn [K14220]
J1C67_05135: tRNA-Asn [K14220]
J1C67_05140: tRNA-Asn [K14220]
J1C67_06285: tRNA-Asp [K14221]
J1C67_06300: tRNA-Asp [K14221]
J1C67_06320: tRNA-Asp [K14221]
J1C67_05080: tRNA-Cys [K14222]
J1C67_14200: tRNA-Cys [K14222]
J1C67_03855: tRNA-Gln [K14223]
J1C67_03895: tRNA-Gln [K14223]
J1C67_06275: tRNA-Glu [K14224]
J1C67_06290: tRNA-Glu [K14224]
J1C67_06310: tRNA-Glu [K14224]
J1C67_17810: tRNA-Glu [K14224]
J1C67_03835: tRNA-Gly [K14225]
J1C67_03840: tRNA-Gly [K14225]
J1C67_03875: tRNA-Gly [K14225]
J1C67_03880: tRNA-Gly [K14225]
J1C67_03910: tRNA-Gly [K14225]
J1C67_03925: tRNA-Gly [K14225]
J1C67_03860: tRNA-His [K14226]
J1C67_03900: tRNA-His [K14226]
J1C67_03815: tRNA-Ile [K14227]
J1C67_05100: tRNA-Ile [K14227]
J1C67_03845: tRNA-Leu [K14228]
J1C67_03885: tRNA-Leu [K14228]
J1C67_04245: tRNA-Leu [K14228]
J1C67_05190: tRNA-Leu [K14228]
J1C67_05205: tRNA-Leu [K14228]
J1C67_05220: tRNA-Leu [K14228]
J1C67_12825: tRNA-Leu [K14228]
J1C67_02830: tRNA-Lys [K14229]
J1C67_03850: tRNA-Lys [K14229]
J1C67_03865: tRNA-Lys [K14229]
J1C67_03890: tRNA-Lys [K14229]
J1C67_07010: tRNA-Lys [K14229]
J1C67_07035: tRNA-Lys [K14229]
J1C67_05195: tRNA-Met [K14230]
J1C67_05200: tRNA-Met [K14230]
J1C67_05210: tRNA-Met [K14230]
J1C67_05215: tRNA-Met [K14230]
J1C67_06055: tRNA-Ile [K14230]
J1C67_06445: tRNA-Met [K14230]
J1C67_07080: tRNA-Ile [K14230]
J1C67_11515: tRNA-Met [K14230]
J1C67_05085: tRNA-Phe [K14231]
J1C67_07175: tRNA-Phe [K14231]
J1C67_03915: tRNA-Pro [K14232]
J1C67_03930: tRNA-Pro [K14232]
J1C67_07195: tRNA-Pro [K14232]
J1C67_05985: tRNA-Ser [K14233]
J1C67_05990: tRNA-Ser [K14233]
J1C67_05995: tRNA-Ser [K14233]
J1C67_06000: tRNA-Ser [K14233]
J1C67_06585: tRNA-Ser [K14233]
J1C67_03430: tRNA-Thr [K14234]
J1C67_03445: tRNA-Thr [K14234]
J1C67_04910: tRNA-Thr [K14234]
J1C67_06305: tRNA-Thr [K14234]
J1C67_03310: tRNA-Trp [K14235]
J1C67_03325: tRNA-Trp [K14235]
J1C67_03425: tRNA-Tyr [K14236]
J1C67_03440: tRNA-Tyr [K14236]
J1C67_03450: tRNA-Tyr [K14236]
J1C67_03435: tRNA-Val [K14237]
J1C67_06280: tRNA-Val [K14237]
J1C67_06295: tRNA-Val [K14237]
J1C67_06315: tRNA-Val [K14237]

The pathway described above: Aminoacyl-tRNA biosynthesis - Clostridium gasigenes
KEGG pathway cgas00970
Class: Genetic Information Processing > Translation
